A KEGG organism pathway
Organism: Thioalkalivibrio paradoxus (Prokaryotes > Bacteria > other Gammaproteobacteria > Thioalkalivibrio)
Derived from the reference map by orthology, which does not show that the pathway is active here.

[Reaction sequence 1 (genes listed for only part of it)]
1. D-Erythrose 4-phosphate <=> 4-Phospho-D-erythronate. Reaction R01825. No gene is listed for this step.
2. 4-Phospho-D-erythronate <=> 2-Oxo-3-hydroxy-4-phosphobutanoate. Reaction R04210. No gene is listed for this step.
3. 2-Oxo-3-hydroxy-4-phosphobutanoate <=> O-Phospho-4-hydroxy-L-threonine. O-Phospho-4-hydroxy-L-threonine + 2-Oxoglutarate <=> 2-Oxo-3-hydroxy-4-phosphobutanoate + L-Glutamate (R05085, EC 2.6.1.52). Catalysed by phosphoserine aminotransferase: THITH_07935.
4. O-Phospho-4-hydroxy-L-threonine => 2-Amino-3-oxo-4-phosphonooxybutyrate. O-Phospho-4-hydroxy-L-threonine + NAD+ <=> 2-Amino-3-oxo-4-phosphonooxybutyrate + NADH + H+ (R05681, EC 1.1.1.262). Catalysed by 4-hydroxythreonine-4-phosphate dehydrogenase: pdxA (THITH_06285).
5. 2-Amino-3-oxo-4-phosphonooxybutyrate => 3-Amino-2-oxopropyl phosphate. 2-Amino-3-oxo-4-phosphonooxybutyrate <=> 3-Amino-2-oxopropyl phosphate + CO2 (R07406, EC 1.1.1.262). Catalysed by 4-hydroxythreonine-4-phosphate dehydrogenase: pdxA.
6. 3-Amino-2-oxopropyl phosphate => Pyridoxine phosphate. 3-Amino-2-oxopropyl phosphate + 1-Deoxy-D-xylulose 5-phosphate <=> Pyridoxine phosphate + Orthophosphate + 2 H2O (R05838, EC 2.6.99.2). Catalysed by pyridoxine 5-phosphate synthase: THITH_12120.
7. Pyridoxine phosphate => Pyridoxal phosphate. Pyridoxine phosphate + Oxygen <=> Hydrogen peroxide + Pyridoxal phosphate (R00278, EC 1.4.3.5). Catalysed by pyridoxamine 5'-phosphate oxidase: THITH_09060.

[Further reactions]
O-Phospho-4-hydroxy-L-threonine => 4-Hydroxy-L-threonine. O-Phospho-4-hydroxy-L-threonine + H2O <=> 4-Hydroxy-L-threonine + Orthophosphate (R05086, EC 4.2.3.1). Catalysed by threonine synthase: THITH_04845.
Pyridoxine <=> Pyridoxal. Pyridoxine + Oxygen <=> Pyridoxal + Hydrogen peroxide (R01711, EC 1.4.3.5). Catalysed by pyridoxamine 5'-phosphate oxidase: THITH_09060.
Pyridoxamine phosphate => Pyridoxal phosphate. Pyridoxamine phosphate + H2O + Oxygen <=> Pyridoxal phosphate + Ammonia + Hydrogen peroxide (R00277, EC 1.4.3.5). Catalysed by pyridoxamine 5'-phosphate oxidase: THITH_09060.
Pyridoxamine <=> Pyridoxal. Pyridoxamine + H2O + Oxygen <=> Pyridoxal + Ammonia + Hydrogen peroxide (R01710, EC 1.4.3.5). Catalysed by pyridoxamine 5'-phosphate oxidase: THITH_09060.

The pathway described above: Vitamin B6 metabolism - Thioalkalivibrio paradoxus
KEGG pathway tti00750
Class: Metabolism > Metabolism of cofactors and vitamins
